DNA replication in Actinomadura rubteroloni

Class: Genetic information processing. Proteins placed by automatic annotation (unreviewed entries).

Member: ribonucleoside-diphosphate reductase (EC 1.17.4.1). Genes: nrdZ (BTM25_09150, A0A2P4UN86), nrdB (BTM25_09160, A0A2P4UNA0)
  a 2'-deoxyribonucleoside 5'-diphosphate + [thioredoxin]-disulfide + H2O = a ribonucleoside 5'-diphosphate + [thioredoxin]-dithiol [RHEA:23252]
